Tetrahydrofolylpolyglutamate biosynthesis in Nadsonia fulvescens var. elongata DSM 6958

Class: Cofactor biosynthesis. Proteins placed by automatic annotation (unreviewed entries).

Member: tetrahydrofolate synthase (EC 6.3.2.17). Genes: NADFUDRAFT_82097 (A0A1E3PL71)
  (6S)-5,6,7,8-tetrahydrofolyl-(gamma-L-Glu)(n) + L-glutamate + ATP = (6S)-5,6,7,8-tetrahydrofolyl-(gamma-L-Glu)(n+1) + ADP + phosphate + H(+) [RHEA:10580]
Member: dihydrofolate synthase (EC 6.3.2.12). Genes: NADFUDRAFT_48416 (A0A1E3PQM9)
  7,8-dihydropteroate + L-glutamate + ATP = 7,8-dihydrofolate + ADP + phosphate + H(+) [RHEA:23584]
